Dimethylallyl diphosphate biosynthesis in Caldisalinibacter kiritimatiensis

Class: Isoprenoid biosynthesis. Proteins placed by automatic annotation (unreviewed entries).

Sub-pathway: dimethylallyl diphosphate from (2E)-4-hydroxy-3-methylbutenyl diphosphate
Step 1 of 1: 4-hydroxy-3-methylbut-2-enyl diphosphate reductase (EC 1.17.7.4). Genes: ispH (L21TH_0287, R1CYI5)
  dimethylallyl diphosphate + 2 oxidized [2Fe-2S]-[ferredoxin] + H2O = (2E)-4-hydroxy-3-methylbut-2-enyl diphosphate + 2 reduced [2Fe-2S]-[ferredoxin] + 2 H(+) [RHEA:24825]
  isopentenyl diphosphate + 2 oxidized [2Fe-2S]-[ferredoxin] + H2O = (2E)-4-hydroxy-3-methylbut-2-enyl diphosphate + 2 reduced [2Fe-2S]-[ferredoxin] + 2 H(+) [RHEA:24488]
